One subsystem of pAo_draft (panAsp-GEM), a genome-scale metabolic model of Aspergillus oryzae: 3 reactions and 3 genes.

1. Dimethylallyl-diphosphate:L-tryptophan dimethylallyltransferase, EC 2.5.1.34
   L-tryptophan + Dimethylallyl diphosphate => diphosphate + 4-(3-Methylbut-2-enyl)-L-tryptophan  (cytoplasm)
   Genes: cluster_9470
   Note: Added from OtherAsp via addRxnsAndMets()

2. 4-hydroxy-L-tryptophan carboxy-lyase, EC 4.1.1.105
   4-Hydroxy-L-tryptophan => CO2 + 4-Hydroxytryptamine  (cytoplasm)
   Genes: cluster_11591
   Note: Added from OtherAsp via addRxnsAndMets()

3. OtherAsp_R12828, EC 1.14.13.-
   2 hydrogen + 2 NADPH + 2 oxygen + Elymoclavine <=> 3 H2O + 2 NADP(+) + Paspalic acid  (cytoplasm)
   Genes: cluster_8314
   Note: Added from OtherAsp via addRxnsAndMets()

Subsystem: Indole alkaloid biosynthesis